Phenylalanine metabolism - Rhizobium rosettiformans
KEGG pathway rros00360
Organism: Rhizobium rosettiformans (Prokaryotes > Bacteria > Alphaproteobacteria > Rhizobium)
Projected from a reference pathway through KEGG orthologs, so not all of it need apply to this organism.
Class: Metabolism > Amino acid metabolism

Reactions
* trans-Cinnamate => cis-3-(3-Carboxyethenyl)-3,5-cyclohexadiene-1,2-diol. trans-Cinnamate + Oxygen + NADH + H+ <=> cis-3-(3-Carboxyethenyl)-3,5-cyclohexadiene-1,2-diol + NAD+ (R06783, EC 1.14.12.19). Catalysed by 3-phenylpropionate/trans-cinnamate dioxygenase ferredoxin reductase component: D4A92_14025, D4A92_23740; 3-phenylpropionate/trans-cinnamate dioxygenase ferredoxin component: D4A92_23745.
* 5-Carboxy-2-pentenoyl-CoA => (3S)-3-Hydroxyadipyl-CoA. 5-Carboxy-2-pentenoyl-CoA + H2O <=> (3S)-3-Hydroxyadipyl-CoA (R06942, EC 4.2.1.17). Catalysed by enoyl-CoA hydratase: D4A92_08480.
* (3S)-3-Hydroxyadipyl-CoA => 3-Oxoadipyl-CoA. (3S)-3-Hydroxyadipyl-CoA + NAD+ <=> 3-Oxoadipyl-CoA + NADH + H+ (R06941, EC 1.1.1.157). Catalysed by 3-hydroxybutyryl-CoA dehydrogenase: D4A92_04270.
* Phenylpropanoate => cis-3-(Carboxy-ethyl)-3,5-cyclo-hexadiene-1,2-diol. Phenylpropanoate + Oxygen + NADH + H+ <=> cis-3-(Carboxy-ethyl)-3,5-cyclo-hexadiene-1,2-diol + NAD+ (R06782, EC 1.14.12.19). Catalysed by 3-phenylpropionate/trans-cinnamate dioxygenase ferredoxin reductase component: D4A92_14025, D4A92_23740; 3-phenylpropionate/trans-cinnamate dioxygenase ferredoxin component: D4A92_23745.
* Phenylpyruvate <=> L-Phenylalanine. L-Phenylalanine + 2-Oxoglutarate <=> Phenylpyruvate + L-Glutamate (R00694, EC 2.6.1.1, 2.6.1.57, 2.6.1.9). Catalysed by aspartate aminotransferase: D4A92_20180; histidinol-phosphate aminotransferase: D4A92_04370, D4A92_05075, D4A92_14010; aromatic-amino-acid transaminase: D4A92_09700.
* D-Phenylalanine <=> Phenylpyruvate. D-Phenylalanine + 2-Oxoglutarate <=> Phenylpyruvate + D-Glutamate (R01582, EC 2.6.1.21). Catalysed by D-alanine transaminase: D4A92_17240.
* 2-Phenylacetamide => Phenylacetic acid. 2-Phenylacetamide + H2O <=> Phenylacetic acid + Ammonia (R02540, EC 3.5.1.4). Catalysed by amidase: D4A92_01715, D4A92_20050, D4A92_22265.
* L-Phenylalanine => N-Acetyl-L-phenylalanine. Acetyl-CoA + L-Phenylalanine <=> CoA + N-Acetyl-L-phenylalanine (R00693, EC 2.3.1.53). Catalysed by L-phenylalanine/L-methionine N-acetyltransferase: D4A92_19180.
* L-Phenylalanine => 2-Phenylacetamide. L-Phenylalanine + Oxygen <=> 2-Phenylacetamide + CO2 (R00698, EC 1.11.1.21). Catalysed by catalase-peroxidase: katG (D4A92_09240).

Compounds on the reference map, across all species
Pyruvate; Acetyl-CoA; Succinate; L-Phenylalanine; L-Tyrosine; Acetaldehyde; Succinyl-CoA; Fumarate; Phenylpyruvate; trans-Cinnamate; Benzoyl-CoA; Phenylacetyl-CoA; 2-Hydroxy-2,4-pentadienoate; Phenylacetaldehyde; 4-Hydroxyphenylacetate; 3-(2-Hydroxyphenyl)propanoate; trans-2-Hydroxycinnamate; alpha-Oxo-benzeneacetic acid; 3-Oxoadipyl-CoA; D-Phenylalanine; 2-Phenylacetamide; 2-Hydroxy-3-phenylpropenoate; N-Acetyl-L-phenylalanine; 4-Hydroxy-2-oxopentanoate; 3-(2,3-Dihydroxyphenyl)propanoate; Phenylacetylglutamine; 2-Hydroxy-6-oxonona-2,4-diene-1,9-dioate; Phenethylamine; 3-Hydroxyphenylacetate; Phenylacetylglycine; Phenyllactate; Phenylpropanoate; 2-Hydroxyphenylacetate; Phenylethyl alcohol; 2,6-Dihydroxyphenylacetate; Phenylacetic acid; 3-(3-Hydroxyphenyl)propanoic acid; cis-3-(Carboxy-ethyl)-3,5-cyclo-hexadiene-1,2-diol; trans-3-Hydroxycinnamate; cis-3-(3-Carboxyethenyl)-3,5-cyclohexadiene-1,2-diol; trans-2,3-Dihydroxycinnamate; 2-Hydroxy-6-ketononatrienedioate; 5-Carboxy-2-pentenoyl-CoA; (3S)-3-Hydroxyadipyl-CoA; Phenylglyoxylyl-CoA; 3-Oxo-5,6-dehydrosuberyl-CoA; 3-Oxo-5,6-dehydrosuberyl-CoA semialdehyde; 2-Oxepin-2(3H)-ylideneacetyl-CoA; 2-(1,2-Epoxy-1,2-dihydrophenyl)acetyl-CoA

Related pathways
* Glycolysis / Gluconeogenesis; Citrate cycle (TCA cycle); Tyrosine metabolism; Benzoate degradation; Phenylalanine, tyrosine and tryptophan biosynthesis; Styrene degradation
